Organism: Raphanus sativus
Source: PlantRegMap
Method: promoter motif matches that lie in conserved elements or pass the FunTFBS conservation filter

Targets with a functional binding site (FunTFBS) (382):
Rsa1.0_00001.1_g00044.1, Rsa1.0_00002.1_g00008.1, Rsa1.0_00005.1_g00013.1, Rsa1.0_00007.1_g00006.1, Rsa1.0_00007.1_g00010.1, Rsa1.0_00007.1_g00026.1, Rsa1.0_00008.1_g00070.1, Rsa1.0_00011.1_g00025.1, Rsa1.0_00011.1_g00049.1, Rsa1.0_00016.1_g00049.1, Rsa1.0_00016.1_g00121.1, Rsa1.0_00016.1_g00122.1, Rsa1.0_00017.1_g00116.1, Rsa1.0_00017.1_g00122.1, Rsa1.0_00021.1_g00028.1, Rsa1.0_00022.1_g00042.1, Rsa1.0_00028.1_g00014.1, Rsa1.0_00030.1_g00001.1, Rsa1.0_00033.1_g00023.1, Rsa1.0_00037.1_g00011.1, Rsa1.0_00037.1_g00021.1, Rsa1.0_00038.1_g00024.1, Rsa1.0_00038.1_g00025.1, Rsa1.0_00042.1_g00030.1, Rsa1.0_00042.1_g00031.1,
Rsa1.0_00047.1_g00021.1, Rsa1.0_00047.1_g00022.1, Rsa1.0_00047.1_g00032.1, Rsa1.0_00047.1_g00033.1, Rsa1.0_00049.1_g00013.1, Rsa1.0_00049.1_g00014.1, Rsa1.0_00055.1_g00032.1, Rsa1.0_00055.1_g00037.1, Rsa1.0_00055.1_g00038.1, Rsa1.0_00055.1_g00072.1, Rsa1.0_00058.1_g00022.1, Rsa1.0_00060.1_g00023.1, Rsa1.0_00060.1_g00051.1, Rsa1.0_00061.1_g00012.1, Rsa1.0_00065.1_g00058.1, Rsa1.0_00067.1_g00007.1, Rsa1.0_00073.1_g00002.1, Rsa1.0_00073.1_g00012.1, Rsa1.0_00084.1_g00006.1, Rsa1.0_00087.1_g00010.1, Rsa1.0_00087.1_g00011.1, Rsa1.0_00087.1_g00012.1, Rsa1.0_00087.1_g00058.1, Rsa1.0_00087.1_g00104.1, Rsa1.0_00091.1_g00012.1,
Rsa1.0_00097.1_g00013.1, Rsa1.0_00097.1_g00032.1, Rsa1.0_00100.1_g00025.1, Rsa1.0_00100.1_g00036.1, Rsa1.0_00100.1_g00037.1, Rsa1.0_00101.1_g00028.1, Rsa1.0_00107.1_g00019.1, Rsa1.0_00107.1_g00022.1, Rsa1.0_00107.1_g00030.1, Rsa1.0_00108.1_g00056.1, Rsa1.0_00108.1_g00057.1, Rsa1.0_00108.1_g00080.1, Rsa1.0_00109.1_g00002.1, Rsa1.0_00109.1_g00018.1, Rsa1.0_00110.1_g00020.1, Rsa1.0_00112.1_g00018.1, Rsa1.0_00114.1_g00027.1, Rsa1.0_00121.1_g00033.1, Rsa1.0_00123.1_g00029.1, Rsa1.0_00123.1_g00034.1, Rsa1.0_00123.1_g00052.1, Rsa1.0_00127.1_g00030.1, Rsa1.0_00127.1_g00031.1, Rsa1.0_00128.1_g00010.1, Rsa1.0_00128.1_g00011.1,
Rsa1.0_00131.1_g00056.1, Rsa1.0_00131.1_g00057.1, Rsa1.0_00134.1_g00009.1, Rsa1.0_00134.1_g00010.1, Rsa1.0_00139.1_g00009.1, Rsa1.0_00146.1_g00013.1, Rsa1.0_00147.1_g00018.1, Rsa1.0_00151.1_g00002.1, Rsa1.0_00152.1_g00034.1, Rsa1.0_00178.1_g00027.1, Rsa1.0_00181.1_g00021.1, Rsa1.0_00181.1_g00022.1, Rsa1.0_00182.1_g00018.1, Rsa1.0_00189.1_g00006.1, Rsa1.0_00194.1_g00017.1, Rsa1.0_00197.1_g00023.1, Rsa1.0_00197.1_g00024.1, Rsa1.0_00198.1_g00023.1, Rsa1.0_00205.1_g00010.1, Rsa1.0_00206.1_g00011.1, Rsa1.0_00213.1_g00001.1, Rsa1.0_00222.1_g00001.1, Rsa1.0_00224.1_g00011.1, Rsa1.0_00230.1_g00021.1, Rsa1.0_00234.1_g00008.1,
Rsa1.0_00234.1_g00009.1, Rsa1.0_00234.1_g00022.1, Rsa1.0_00237.1_g00024.1, Rsa1.0_00246.1_g00006.1, Rsa1.0_00247.1_g00014.1, Rsa1.0_00251.1_g00027.1, Rsa1.0_00251.1_g00030.1, Rsa1.0_00252.1_g00004.1, Rsa1.0_00269.1_g00031.1, Rsa1.0_00270.1_g00014.1, Rsa1.0_00270.1_g00015.1, Rsa1.0_00284.1_g00015.1, Rsa1.0_00288.1_g00016.1, Rsa1.0_00290.1_g00003.1, Rsa1.0_00297.1_g00003.1, Rsa1.0_00300.1_g00005.1, Rsa1.0_00301.1_g00022.1, Rsa1.0_00301.1_g00047.1, Rsa1.0_00304.1_g00014.1, Rsa1.0_00327.1_g00014.1, Rsa1.0_00332.1_g00012.1, Rsa1.0_00336.1_g00006.1, Rsa1.0_00350.1_g00002.1, Rsa1.0_00355.1_g00011.1, Rsa1.0_00357.1_g00013.1,
Rsa1.0_00359.1_g00002.1, Rsa1.0_00360.1_g00008.1, Rsa1.0_00369.1_g00015.1, Rsa1.0_00370.1_g00009.1, Rsa1.0_00370.1_g00010.1, Rsa1.0_00374.1_g00008.1, Rsa1.0_00380.1_g00013.1, Rsa1.0_00381.1_g00019.1, Rsa1.0_00385.1_g00016.1, Rsa1.0_00385.1_g00017.1, Rsa1.0_00395.1_g00002.1, Rsa1.0_00395.1_g00003.1, Rsa1.0_00415.1_g00011.1, Rsa1.0_00415.1_g00012.1, Rsa1.0_00447.1_g00002.1, Rsa1.0_00450.1_g00001.1, Rsa1.0_00463.1_g00017.1, Rsa1.0_00476.1_g00010.1, Rsa1.0_00482.1_g00003.1, Rsa1.0_00491.1_g00010.1, Rsa1.0_00491.1_g00011.1, Rsa1.0_00501.1_g00005.1, Rsa1.0_00501.1_g00006.1, Rsa1.0_00504.1_g00007.1, Rsa1.0_00523.1_g00012.1,
Rsa1.0_00525.1_g00008.1, Rsa1.0_00527.1_g00007.1, Rsa1.0_00552.1_g00011.1, Rsa1.0_00552.1_g00020.1, Rsa1.0_00552.1_g00021.1, Rsa1.0_00566.1_g00001.1, Rsa1.0_00577.1_g00027.1, Rsa1.0_00577.1_g00028.1, Rsa1.0_00606.1_g00011.1, Rsa1.0_00611.1_g00005.1, Rsa1.0_00625.1_g00004.1, Rsa1.0_00644.1_g00007.1, Rsa1.0_00655.1_g00014.1, Rsa1.0_00660.1_g00004.1, Rsa1.0_00660.1_g00005.1, Rsa1.0_00668.1_g00003.1, Rsa1.0_00684.1_g00002.1, Rsa1.0_00738.1_g00008.1, Rsa1.0_00741.1_g00011.1, Rsa1.0_00752.1_g00012.1, Rsa1.0_00752.1_g00013.1, Rsa1.0_00753.1_g00008.1, Rsa1.0_00769.1_g00001.1, Rsa1.0_00769.1_g00002.1, Rsa1.0_00776.1_g00001.1,
Rsa1.0_00779.1_g00018.1, Rsa1.0_00792.1_g00010.1, Rsa1.0_00800.1_g00020.1, Rsa1.0_00802.1_g00008.1, Rsa1.0_00817.1_g00014.1, Rsa1.0_00830.1_g00009.1, Rsa1.0_00867.1_g00016.1, Rsa1.0_00879.1_g00012.1, Rsa1.0_00879.1_g00013.1, Rsa1.0_00910.1_g00015.1, Rsa1.0_00916.1_g00011.1, Rsa1.0_00921.1_g00002.1, Rsa1.0_00937.1_g00007.1, Rsa1.0_00950.1_g00008.1, Rsa1.0_00953.1_g00015.1, Rsa1.0_00961.1_g00010.1, Rsa1.0_00971.1_g00010.1, Rsa1.0_00974.1_g00002.1, Rsa1.0_01026.1_g00003.1, Rsa1.0_01026.1_g00017.1, Rsa1.0_01029.1_g00003.1, Rsa1.0_01029.1_g00007.1, Rsa1.0_01034.1_g00008.1, Rsa1.0_01042.1_g00008.1, Rsa1.0_01050.1_g00006.1,
Rsa1.0_01084.1_g00001.1, Rsa1.0_01093.1_g00009.1, Rsa1.0_01126.1_g00010.1, Rsa1.0_01126.1_g00011.1, Rsa1.0_01150.1_g00001.1, Rsa1.0_01175.1_g00003.1, Rsa1.0_01191.1_g00010.1, Rsa1.0_01194.1_g00001.1, Rsa1.0_01220.1_g00004.1, Rsa1.0_01232.1_g00007.1, Rsa1.0_01244.1_g00003.1, Rsa1.0_01252.1_g00008.1, Rsa1.0_01267.1_g00005.1, Rsa1.0_01282.1_g00010.1, Rsa1.0_01305.1_g00005.1, Rsa1.0_01338.1_g00005.1, Rsa1.0_01353.1_g00004.1, Rsa1.0_01382.1_g00006.1, Rsa1.0_01382.1_g00007.1, Rsa1.0_01385.1_g00002.1, Rsa1.0_01405.1_g00003.1, Rsa1.0_01409.1_g00005.1, Rsa1.0_01422.1_g00006.1, Rsa1.0_01424.1_g00001.1, Rsa1.0_01426.1_g00008.1,
Rsa1.0_01434.1_g00002.1, Rsa1.0_01440.1_g00010.1, Rsa1.0_01444.1_g00003.1, Rsa1.0_01453.1_g00002.1, Rsa1.0_01453.1_g00005.1, Rsa1.0_01509.1_g00008.1, Rsa1.0_01517.1_g00003.1, Rsa1.0_01521.1_g00013.1, Rsa1.0_01530.1_g00002.1, Rsa1.0_01539.1_g00003.1, Rsa1.0_01543.1_g00002.1, Rsa1.0_01550.1_g00002.1, Rsa1.0_01560.1_g00004.1, Rsa1.0_01587.1_g00005.1, Rsa1.0_01587.1_g00006.1, Rsa1.0_01595.1_g00015.1, Rsa1.0_01608.1_g00006.1, Rsa1.0_01634.1_g00002.1, Rsa1.0_01634.1_g00006.1, Rsa1.0_01646.1_g00004.1, Rsa1.0_01657.1_g00001.1, Rsa1.0_01707.1_g00007.1, Rsa1.0_01714.1_g00005.1, Rsa1.0_01719.1_g00003.1, Rsa1.0_01737.1_g00003.1,
Rsa1.0_01760.1_g00008.1, Rsa1.0_01786.1_g00006.1, Rsa1.0_01807.1_g00001.1, Rsa1.0_01814.1_g00002.1, Rsa1.0_01844.1_g00011.1, Rsa1.0_01895.1_g00003.1, Rsa1.0_01896.1_g00006.1, Rsa1.0_01930.1_g00001.1, Rsa1.0_01944.1_g00006.1, Rsa1.0_01944.1_g00007.1, Rsa1.0_01964.1_g00006.1, Rsa1.0_01976.1_g00007.1, Rsa1.0_01976.1_g00008.1, Rsa1.0_02016.1_g00001.1, Rsa1.0_02045.1_g00003.1, Rsa1.0_02083.1_g00003.1, Rsa1.0_02101.1_g00001.1, Rsa1.0_02106.1_g00005.1, Rsa1.0_02107.1_g00007.1, Rsa1.0_02115.1_g00003.1, Rsa1.0_02186.1_g00001.1, Rsa1.0_02194.1_g00006.1, Rsa1.0_02194.1_g00007.1, Rsa1.0_02197.1_g00001.1, Rsa1.0_02253.1_g00008.1,
Rsa1.0_02267.1_g00004.1, Rsa1.0_02287.1_g00002.1, Rsa1.0_02303.1_g00006.1, Rsa1.0_02323.1_g00004.1, Rsa1.0_02346.1_g00004.1, Rsa1.0_02351.1_g00003.1, Rsa1.0_02365.1_g00009.1, Rsa1.0_02367.1_g00006.1, Rsa1.0_02391.1_g00005.1, Rsa1.0_02402.1_g00006.1, Rsa1.0_02428.1_g00002.1, Rsa1.0_02433.1_g00013.1, Rsa1.0_02440.1_g00004.1, Rsa1.0_02490.1_g00005.1, Rsa1.0_02496.1_g00002.1, Rsa1.0_02540.1_g00002.1, Rsa1.0_02551.1_g00004.1, Rsa1.0_02563.1_g00003.1, Rsa1.0_02644.1_g00004.1, Rsa1.0_02644.1_g00005.1, Rsa1.0_02655.1_g00001.1, Rsa1.0_02662.1_g00003.1, Rsa1.0_02698.1_g00005.1, Rsa1.0_02748.1_g00003.1, Rsa1.0_02802.1_g00003.1,
Rsa1.0_02807.1_g00002.1, Rsa1.0_02859.1_g00004.1, Rsa1.0_02923.1_g00005.1, Rsa1.0_02935.1_g00002.1, Rsa1.0_02948.1_g00006.1, Rsa1.0_02983.1_g00002.1, Rsa1.0_02984.1_g00003.1, Rsa1.0_03001.1_g00004.1, Rsa1.0_03039.1_g00002.1, Rsa1.0_03048.1_g00004.1, Rsa1.0_03057.1_g00003.1, Rsa1.0_03057.1_g00004.1, Rsa1.0_03101.1_g00002.1, Rsa1.0_03107.1_g00007.1, Rsa1.0_03111.1_g00002.1, Rsa1.0_03219.1_g00001.1, Rsa1.0_03280.1_g00005.1, Rsa1.0_03352.1_g00007.1, Rsa1.0_03368.1_g00003.1, Rsa1.0_03517.1_g00003.1, Rsa1.0_03524.1_g00004.1, Rsa1.0_03524.1_g00005.1, Rsa1.0_03543.1_g00005.1, Rsa1.0_03565.1_g00004.1, Rsa1.0_03686.1_g00003.1,
Rsa1.0_03686.1_g00004.1, Rsa1.0_03763.1_g00002.1, Rsa1.0_03820.1_g00005.1, Rsa1.0_03835.1_g00002.1, Rsa1.0_03934.1_g00002.1, Rsa1.0_04002.1_g00002.1, Rsa1.0_04028.1_g00003.1, Rsa1.0_04034.1_g00002.1, Rsa1.0_04034.1_g00003.1, Rsa1.0_04076.1_g00002.1, Rsa1.0_04132.1_g00003.1, Rsa1.0_04172.1_g00003.1, Rsa1.0_04220.1_g00002.1, Rsa1.0_04260.1_g00002.1, Rsa1.0_04324.1_g00001.1, Rsa1.0_04355.1_g00001.1, Rsa1.0_04355.1_g00002.1, Rsa1.0_04382.1_g00003.1, Rsa1.0_04394.1_g00001.1, Rsa1.0_04437.1_g00003.1, Rsa1.0_04479.1_g00002.1, Rsa1.0_04632.1_g00003.1, Rsa1.0_04889.1_g00003.1, Rsa1.0_04928.1_g00001.1, Rsa1.0_04961.1_g00003.1,
Rsa1.0_05074.1_g00001.1, Rsa1.0_05087.1_g00001.1, Rsa1.0_05105.1_g00001.1, Rsa1.0_05125.1_g00001.1, Rsa1.0_05138.1_g00002.1, Rsa1.0_05266.1_g00003.1, Rsa1.0_05399.1_g00001.1, Rsa1.0_05413.1_g00003.1, Rsa1.0_05419.1_g00003.1, Rsa1.0_05428.1_g00001.1, Rsa1.0_05459.1_g00001.1, Rsa1.0_05582.1_g00001.1, Rsa1.0_05753.1_g00003.1, Rsa1.0_05899.1_g00001.1, Rsa1.0_05982.1_g00002.1, Rsa1.0_06047.1_g00004.1, Rsa1.0_06113.1_g00004.1, Rsa1.0_06113.1_g00005.1, Rsa1.0_06190.1_g00002.1, Rsa1.0_06229.1_g00002.1, Rsa1.0_06292.1_g00001.1, Rsa1.0_06292.1_g00002.1, Rsa1.0_06319.1_g00001.1, Rsa1.0_06330.1_g00001.1, Rsa1.0_06341.1_g00001.1,
Rsa1.0_06366.1_g00001.1, Rsa1.0_06663.1_g00002.1, Rsa1.0_06683.1_g00001.1, Rsa1.0_06683.1_g00002.1, Rsa1.0_06775.1_g00001.1, Rsa1.0_06940.1_g00002.1, Rsa1.0_06970.1_g00001.1

Targets with a motif in a conserved element (448):
Rsa1.0_00001.1_g00043.1 Rsa1.0_00002.1_g00048.1 Rsa1.0_00002.1_g00053.1 Rsa1.0_00003.1_g00010.1 Rsa1.0_00006.1_g00022.1 Rsa1.0_00006.1_g00043.1 Rsa1.0_00006.1_g00044.1 Rsa1.0_00006.1_g00057.1 Rsa1.0_00008.1_g00009.1 Rsa1.0_00008.1_g00010.1 Rsa1.0_00008.1_g00042.1 Rsa1.0_00008.1_g00043.1 Rsa1.0_00010.1_g00047.1 Rsa1.0_00012.1_g00001.1 Rsa1.0_00012.1_g00031.1 Rsa1.0_00012.1_g00033.1 Rsa1.0_00014.1_g00015.1 Rsa1.0_00015.1_g00070.1 Rsa1.0_00015.1_g00077.1 Rsa1.0_00015.1_g00078.1 Rsa1.0_00016.1_g00063.1 Rsa1.0_00017.1_g00090.1 Rsa1.0_00017.1_g00112.1 Rsa1.0_00019.1_g00030.1 Rsa1.0_00020.1_g00018.1
Rsa1.0_00020.1_g00019.1 Rsa1.0_00025.1_g00023.1 Rsa1.0_00029.1_g00017.1 Rsa1.0_00031.1_g00024.1 Rsa1.0_00038.1_g00022.1 Rsa1.0_00038.1_g00033.1 Rsa1.0_00038.1_g00034.1 Rsa1.0_00040.1_g00019.1 Rsa1.0_00040.1_g00020.1 Rsa1.0_00040.1_g00025.1 Rsa1.0_00040.1_g00056.1 Rsa1.0_00044.1_g00056.1 Rsa1.0_00048.1_g00011.1 Rsa1.0_00048.1_g00012.1 Rsa1.0_00048.1_g00018.1 Rsa1.0_00049.1_g00023.1 Rsa1.0_00051.1_g00034.1 Rsa1.0_00052.1_g00025.1 Rsa1.0_00054.1_g00014.1 Rsa1.0_00055.1_g00082.1 Rsa1.0_00056.1_g00022.1 Rsa1.0_00056.1_g00023.1 Rsa1.0_00057.1_g00025.1 Rsa1.0_00059.1_g00012.1 Rsa1.0_00060.1_g00009.1
Rsa1.0_00062.1_g00037.1 Rsa1.0_00064.1_g00050.1 Rsa1.0_00064.1_g00051.1 Rsa1.0_00071.1_g00011.1 Rsa1.0_00071.1_g00016.1 Rsa1.0_00071.1_g00017.1 Rsa1.0_00082.1_g00001.1 Rsa1.0_00082.1_g00032.1 Rsa1.0_00084.1_g00020.1 Rsa1.0_00085.1_g00030.1 Rsa1.0_00086.1_g00001.1 Rsa1.0_00086.1_g00004.1 Rsa1.0_00087.1_g00040.1 Rsa1.0_00087.1_g00090.1 Rsa1.0_00088.1_g00003.1 Rsa1.0_00088.1_g00004.1 Rsa1.0_00090.1_g00008.1 Rsa1.0_00090.1_g00018.1 Rsa1.0_00092.1_g00034.1 Rsa1.0_00092.1_g00035.1 Rsa1.0_00095.1_g00006.1 Rsa1.0_00098.1_g00029.1 Rsa1.0_00098.1_g00034.1 Rsa1.0_00099.1_g00009.1 Rsa1.0_00101.1_g00058.1
Rsa1.0_00104.1_g00035.1 Rsa1.0_00108.1_g00009.1 Rsa1.0_00109.1_g00009.1 Rsa1.0_00111.1_g00015.1 Rsa1.0_00112.1_g00017.1 Rsa1.0_00114.1_g00012.1 Rsa1.0_00116.1_g00008.1 Rsa1.0_00121.1_g00015.1 Rsa1.0_00122.1_g00029.1 Rsa1.0_00122.1_g00033.1 Rsa1.0_00124.1_g00033.1 Rsa1.0_00125.1_g00006.1 Rsa1.0_00133.1_g00002.1 Rsa1.0_00134.1_g00011.1 Rsa1.0_00134.1_g00022.1 Rsa1.0_00139.1_g00043.1 Rsa1.0_00140.1_g00004.1 Rsa1.0_00144.1_g00010.1 Rsa1.0_00146.1_g00003.1 Rsa1.0_00146.1_g00004.1 Rsa1.0_00148.1_g00006.1 Rsa1.0_00149.1_g00001.1 Rsa1.0_00151.1_g00011.1 Rsa1.0_00152.1_g00043.1 Rsa1.0_00153.1_g00004.1
Rsa1.0_00153.1_g00005.1 Rsa1.0_00153.1_g00009.1 Rsa1.0_00163.1_g00002.1 Rsa1.0_00163.1_g00018.1 Rsa1.0_00163.1_g00019.1 Rsa1.0_00168.1_g00029.1 Rsa1.0_00197.1_g00011.1 Rsa1.0_00199.1_g00014.1 Rsa1.0_00200.1_g00004.1 Rsa1.0_00205.1_g00039.1 Rsa1.0_00212.1_g00012.1 Rsa1.0_00218.1_g00035.1 Rsa1.0_00223.1_g00008.1 Rsa1.0_00224.1_g00034.1 Rsa1.0_00224.1_g00042.1 Rsa1.0_00228.1_g00022.1 Rsa1.0_00231.1_g00008.1 Rsa1.0_00231.1_g00009.1 Rsa1.0_00231.1_g00010.1 Rsa1.0_00233.1_g00008.1 Rsa1.0_00241.1_g00009.1 Rsa1.0_00247.1_g00006.1 Rsa1.0_00247.1_g00007.1 Rsa1.0_00247.1_g00017.1 Rsa1.0_00247.1_g00018.1
Rsa1.0_00253.1_g00001.1 Rsa1.0_00253.1_g00032.1 Rsa1.0_00254.1_g00020.1 Rsa1.0_00255.1_g00002.1 Rsa1.0_00264.1_g00014.1 Rsa1.0_00265.1_g00014.1 Rsa1.0_00265.1_g00027.1 Rsa1.0_00274.1_g00014.1 Rsa1.0_00279.1_g00009.1 Rsa1.0_00280.1_g00018.1 Rsa1.0_00282.1_g00007.1 Rsa1.0_00283.1_g00010.1 Rsa1.0_00293.1_g00004.1 Rsa1.0_00296.1_g00003.1 Rsa1.0_00296.1_g00004.1 Rsa1.0_00300.1_g00019.1 Rsa1.0_00306.1_g00012.1 Rsa1.0_00307.1_g00003.1 Rsa1.0_00318.1_g00018.1 Rsa1.0_00327.1_g00021.1 Rsa1.0_00327.1_g00022.1 Rsa1.0_00332.1_g00014.1 Rsa1.0_00335.1_g00021.1 Rsa1.0_00350.1_g00003.1 Rsa1.0_00355.1_g00012.1
Rsa1.0_00358.1_g00008.1 Rsa1.0_00358.1_g00018.1 Rsa1.0_00361.1_g00001.1 Rsa1.0_00365.1_g00006.1 Rsa1.0_00366.1_g00002.1 Rsa1.0_00369.1_g00020.1 Rsa1.0_00370.1_g00003.1 Rsa1.0_00370.1_g00011.1 Rsa1.0_00372.1_g00005.1 Rsa1.0_00372.1_g00006.1 Rsa1.0_00375.1_g00006.1 Rsa1.0_00376.1_g00005.1 Rsa1.0_00377.1_g00004.1 Rsa1.0_00377.1_g00008.1 Rsa1.0_00377.1_g00009.1 Rsa1.0_00377.1_g00010.1 Rsa1.0_00380.1_g00019.1 Rsa1.0_00383.1_g00012.1 Rsa1.0_00384.1_g00003.1 Rsa1.0_00384.1_g00012.1 Rsa1.0_00394.1_g00003.1 Rsa1.0_00394.1_g00004.1 Rsa1.0_00397.1_g00008.1 Rsa1.0_00402.1_g00023.1 Rsa1.0_00409.1_g00009.1
Rsa1.0_00418.1_g00009.1 Rsa1.0_00421.1_g00003.1 Rsa1.0_00421.1_g00004.1 Rsa1.0_00451.1_g00019.1 Rsa1.0_00451.1_g00020.1 Rsa1.0_00456.1_g00015.1 Rsa1.0_00457.1_g00008.1 Rsa1.0_00460.1_g00022.1 Rsa1.0_00464.1_g00014.1 Rsa1.0_00466.1_g00012.1 Rsa1.0_00476.1_g00003.1 Rsa1.0_00477.1_g00012.1 Rsa1.0_00477.1_g00015.1 Rsa1.0_00482.1_g00014.1 Rsa1.0_00500.1_g00001.1 Rsa1.0_00519.1_g00006.1 Rsa1.0_00523.1_g00018.1 Rsa1.0_00533.1_g00019.1 Rsa1.0_00542.1_g00008.1 Rsa1.0_00553.1_g00001.1 Rsa1.0_00553.1_g00006.1 Rsa1.0_00556.1_g00023.1 Rsa1.0_00562.1_g00011.1 Rsa1.0_00575.1_g00006.1 Rsa1.0_00576.1_g00001.1
Rsa1.0_00581.1_g00003.1 Rsa1.0_00591.1_g00003.1 Rsa1.0_00605.1_g00015.1 Rsa1.0_00605.1_g00016.1 Rsa1.0_00622.1_g00006.1 Rsa1.0_00627.1_g00013.1 Rsa1.0_00629.1_g00003.1 Rsa1.0_00632.1_g00028.1 Rsa1.0_00636.1_g00016.1 Rsa1.0_00637.1_g00006.1 Rsa1.0_00637.1_g00007.1 Rsa1.0_00642.1_g00017.1 Rsa1.0_00642.1_g00018.1 Rsa1.0_00645.1_g00013.1 Rsa1.0_00645.1_g00014.1 Rsa1.0_00657.1_g00012.1 Rsa1.0_00657.1_g00013.1 Rsa1.0_00657.1_g00018.1 Rsa1.0_00658.1_g00003.1 Rsa1.0_00659.1_g00011.1 Rsa1.0_00659.1_g00012.1 Rsa1.0_00660.1_g00002.1 Rsa1.0_00668.1_g00007.1 Rsa1.0_00670.1_g00008.1 Rsa1.0_00688.1_g00009.1
Rsa1.0_00706.1_g00019.1 Rsa1.0_00721.1_g00002.1 Rsa1.0_00722.1_g00017.1 Rsa1.0_00722.1_g00018.1 Rsa1.0_00724.1_g00003.1 Rsa1.0_00729.1_g00001.1 Rsa1.0_00743.1_g00004.1 Rsa1.0_00744.1_g00015.1 Rsa1.0_00756.1_g00005.1 Rsa1.0_00756.1_g00007.1 Rsa1.0_00757.1_g00008.1 Rsa1.0_00765.1_g00004.1 Rsa1.0_00800.1_g00019.1 Rsa1.0_00803.1_g00006.1 Rsa1.0_00804.1_g00002.1 Rsa1.0_00808.1_g00007.1 Rsa1.0_00809.1_g00003.1 Rsa1.0_00812.1_g00001.1 Rsa1.0_00816.1_g00036.1 Rsa1.0_00826.1_g00008.1 Rsa1.0_00835.1_g00008.1 Rsa1.0_00837.1_g00004.1 Rsa1.0_00888.1_g00005.1 Rsa1.0_00899.1_g00009.1 Rsa1.0_00903.1_g00009.1
Rsa1.0_00915.1_g00009.1 Rsa1.0_00916.1_g00006.1 Rsa1.0_00951.1_g00014.1 Rsa1.0_00958.1_g00002.1 Rsa1.0_00981.1_g00006.1 Rsa1.0_01000.1_g00003.1 Rsa1.0_01010.1_g00005.1 Rsa1.0_01027.1_g00004.1 Rsa1.0_01080.1_g00006.1 Rsa1.0_01094.1_g00012.1 Rsa1.0_01099.1_g00003.1 Rsa1.0_01101.1_g00008.1 Rsa1.0_01101.1_g00009.1 Rsa1.0_01119.1_g00011.1 Rsa1.0_01119.1_g00015.1 Rsa1.0_01170.1_g00003.1 Rsa1.0_01182.1_g00003.1 Rsa1.0_01182.1_g00016.1 Rsa1.0_01203.1_g00002.1 Rsa1.0_01236.1_g00004.1 Rsa1.0_01240.1_g00007.1 Rsa1.0_01252.1_g00009.1 Rsa1.0_01257.1_g00007.1 Rsa1.0_01273.1_g00004.1 Rsa1.0_01281.1_g00010.1
Rsa1.0_01283.1_g00006.1 Rsa1.0_01285.1_g00004.1 Rsa1.0_01285.1_g00005.1 Rsa1.0_01285.1_g00018.1 Rsa1.0_01290.1_g00005.1 Rsa1.0_01293.1_g00005.1 Rsa1.0_01295.1_g00009.1 Rsa1.0_01295.1_g00010.1 Rsa1.0_01307.1_g00008.1 Rsa1.0_01309.1_g00001.1 Rsa1.0_01320.1_g00004.1 Rsa1.0_01327.1_g00011.1 Rsa1.0_01327.1_g00012.1 Rsa1.0_01357.1_g00003.1 Rsa1.0_01360.1_g00002.1 Rsa1.0_01368.1_g00002.1 Rsa1.0_01372.1_g00006.1 Rsa1.0_01380.1_g00007.1 Rsa1.0_01411.1_g00005.1 Rsa1.0_01414.1_g00005.1 Rsa1.0_01414.1_g00009.1 Rsa1.0_01440.1_g00005.1 Rsa1.0_01448.1_g00005.1 Rsa1.0_01537.1_g00002.1 Rsa1.0_01601.1_g00003.1
Rsa1.0_01602.1_g00011.1 Rsa1.0_01637.1_g00002.1 Rsa1.0_01666.1_g00004.1 Rsa1.0_01668.1_g00010.1 Rsa1.0_01696.1_g00019.1 Rsa1.0_01709.1_g00001.1 Rsa1.0_01712.1_g00002.1 Rsa1.0_01712.1_g00004.1 Rsa1.0_01729.1_g00005.1 Rsa1.0_01729.1_g00007.1 Rsa1.0_01732.1_g00010.1 Rsa1.0_01732.1_g00011.1 Rsa1.0_01751.1_g00006.1 Rsa1.0_01759.1_g00010.1 Rsa1.0_01760.1_g00006.1 Rsa1.0_01778.1_g00005.1 Rsa1.0_01792.1_g00001.1 Rsa1.0_01798.1_g00001.1 Rsa1.0_01803.1_g00016.1 Rsa1.0_01845.1_g00006.1 Rsa1.0_01846.1_g00006.1 Rsa1.0_01854.1_g00003.1 Rsa1.0_01872.1_g00007.1 Rsa1.0_01882.1_g00005.1 Rsa1.0_01882.1_g00006.1
Rsa1.0_01920.1_g00001.1 Rsa1.0_01923.1_g00013.1 Rsa1.0_01945.1_g00001.1 Rsa1.0_01958.1_g00011.1 Rsa1.0_01964.1_g00010.1 Rsa1.0_02019.1_g00005.1 Rsa1.0_02034.1_g00006.1 Rsa1.0_02076.1_g00008.1 Rsa1.0_02087.1_g00005.1 Rsa1.0_02092.1_g00001.1 Rsa1.0_02220.1_g00004.1 Rsa1.0_02220.1_g00005.1 Rsa1.0_02241.1_g00002.1 Rsa1.0_02269.1_g00009.1 Rsa1.0_02295.1_g00005.1 Rsa1.0_02313.1_g00001.1 Rsa1.0_02359.1_g00006.1 Rsa1.0_02365.1_g00004.1 Rsa1.0_02365.1_g00005.1 Rsa1.0_02381.1_g00004.1 Rsa1.0_02389.1_g00006.1 Rsa1.0_02391.1_g00004.1 Rsa1.0_02406.1_g00002.1 Rsa1.0_02423.1_g00002.1 Rsa1.0_02429.1_g00003.1
Rsa1.0_02433.1_g00014.1 Rsa1.0_02494.1_g00002.1 Rsa1.0_02504.1_g00004.1 Rsa1.0_02546.1_g00002.1 Rsa1.0_02607.1_g00006.1 Rsa1.0_02677.1_g00004.1 Rsa1.0_02711.1_g00006.1 Rsa1.0_02858.1_g00003.1 Rsa1.0_02871.1_g00006.1 Rsa1.0_02939.1_g00005.1 Rsa1.0_02945.1_g00003.1 Rsa1.0_02948.1_g00003.1 Rsa1.0_02948.1_g00004.1 Rsa1.0_02972.1_g00006.1 Rsa1.0_02972.1_g00007.1 Rsa1.0_03005.1_g00006.1 Rsa1.0_03019.1_g00004.1 Rsa1.0_03029.1_g00003.1 Rsa1.0_03073.1_g00004.1 Rsa1.0_03132.1_g00002.1 Rsa1.0_03166.1_g00004.1 Rsa1.0_03223.1_g00005.1 Rsa1.0_03228.1_g00001.1 Rsa1.0_03276.1_g00002.1 Rsa1.0_03279.1_g00003.1
Rsa1.0_03279.1_g00004.1 Rsa1.0_03284.1_g00003.1 Rsa1.0_03291.1_g00002.1 Rsa1.0_03292.1_g00001.1 Rsa1.0_03293.1_g00004.1 Rsa1.0_03336.1_g00004.1 Rsa1.0_03354.1_g00002.1 Rsa1.0_03358.1_g00003.1 Rsa1.0_03391.1_g00002.1 Rsa1.0_03391.1_g00003.1 Rsa1.0_03415.1_g00005.1 Rsa1.0_03427.1_g00005.1 Rsa1.0_03490.1_g00003.1 Rsa1.0_03532.1_g00001.1 Rsa1.0_03594.1_g00005.1 Rsa1.0_03615.1_g00006.1 Rsa1.0_03662.1_g00004.1 Rsa1.0_03785.1_g00005.1 Rsa1.0_03815.1_g00002.1 Rsa1.0_03853.1_g00006.1 Rsa1.0_03898.1_g00003.1 Rsa1.0_03966.1_g00001.1 Rsa1.0_03984.1_g00002.1 Rsa1.0_03984.1_g00003.1 Rsa1.0_03985.1_g00001.1
Rsa1.0_04022.1_g00001.1 Rsa1.0_04034.1_g00001.1 Rsa1.0_04061.1_g00003.1 Rsa1.0_04152.1_g00002.1 Rsa1.0_04153.1_g00004.1 Rsa1.0_04249.1_g00002.1 Rsa1.0_04249.1_g00003.1 Rsa1.0_04258.1_g00003.1 Rsa1.0_04275.1_g00004.1 Rsa1.0_04288.1_g00001.1 Rsa1.0_04297.1_g00002.1 Rsa1.0_04300.1_g00001.1 Rsa1.0_04300.1_g00003.1 Rsa1.0_04389.1_g00001.1 Rsa1.0_04422.1_g00002.1 Rsa1.0_04632.1_g00001.1 Rsa1.0_04649.1_g00004.1 Rsa1.0_04714.1_g00004.1 Rsa1.0_04787.1_g00004.1 Rsa1.0_04944.1_g00002.1 Rsa1.0_04994.1_g00004.1 Rsa1.0_05160.1_g00002.1 Rsa1.0_05173.1_g00003.1 Rsa1.0_05217.1_g00002.1 Rsa1.0_05244.1_g00003.1
Rsa1.0_05267.1_g00002.1 Rsa1.0_05269.1_g00001.1 Rsa1.0_05347.1_g00002.1 Rsa1.0_05454.1_g00002.1 Rsa1.0_05557.1_g00003.1 Rsa1.0_05609.1_g00001.1 Rsa1.0_05665.1_g00002.1 Rsa1.0_05696.1_g00002.1 Rsa1.0_05703.1_g00001.1 Rsa1.0_05746.1_g00002.1 Rsa1.0_05779.1_g00003.1 Rsa1.0_05951.1_g00003.1 Rsa1.0_05984.1_g00002.1 Rsa1.0_06062.1_g00002.1 Rsa1.0_06175.1_g00001.1 Rsa1.0_06471.1_g00002.1 Rsa1.0_06488.1_g00001.1 Rsa1.0_06488.1_g00002.1 Rsa1.0_06617.1_g00001.1 Rsa1.0_06765.1_g00001.1 Rsa1.0_06818.1_g00001.1 Rsa1.0_06900.1_g00002.1 Rsa1.0_06990.1_g00003.1

Regulon: Rsa1.0_02955.1_g00005.1 targets
